3-deoxy-D-manno-octulosonate biosynthesis in Arsenicibacter rosenii

Class: Carbohydrate biosynthesis. Proteins placed by automatic annotation (unreviewed entries).

Sub-pathway: 3-deoxy-D-manno-octulosonate from D-ribulose 5-phosphate
Step 2 of 3: 3-deoxy-8-phosphooctulonate synthase (EC 2.5.1.55). Genes: BLX24_21765 (A0A1S2VFJ7)
  D-arabinose 5-phosphate + phosphoenolpyruvate + H2O = 3-deoxy-alpha-D-manno-2-octulosonate-8-phosphate + phosphate [RHEA:14053]
